Glutathione metabolism in Oryza barthii

Class: Sulfur metabolism. Proteins placed by automatic annotation (unreviewed entries).

Member: glutathione gamma-glutamate hydrolase (EC 3.4.19.13); gamma-glutamyltransferase (EC 2.3.2.2). Genes: OBART04G14730 (A0A0D3FWK8)
  glutathione + H2O = L-cysteinylglycine + L-glutamate [RHEA:28807]
  an N-terminal (5-L-glutamyl)-[peptide] + an alpha-amino acid = 5-L-glutamyl amino acid + an N-terminal L-alpha-aminoacyl-[peptide] [RHEA:23904]
  an S-substituted glutathione + H2O = an S-substituted L-cysteinylglycine + L-glutamate [RHEA:59468]
Member: glutathione gamma-glutamate hydrolase (EC 3.4.19.13); gamma-glutamyltransferase (EC 2.3.2.2). Genes: OBART01G03350 (A0A0D3EJN4)
  an S-substituted glutathione + H2O = an S-substituted L-cysteinylglycine + L-glutamate [RHEA:59468]
  an N-terminal (5-L-glutamyl)-[peptide] + an alpha-amino acid = 5-L-glutamyl amino acid + an N-terminal L-alpha-aminoacyl-[peptide] [RHEA:23904]
  glutathione + H2O = L-cysteinylglycine + L-glutamate [RHEA:28807]
